Pyrimidine degradation in Desulfomicrobium baculatum DSM 4028

Genome GCF_000023225.1 (Thermodesulfobacteriota); 6 of 7 orthologous groups present.

- PncA, Ureidoacrylate amidohydrolase (COG1335; EC 3.5.1.110): DBAC_RS10615 (WP_015774296.1, 174 aa), DBAC_RS16580 (WP_015775476.1, 193 aa), DBAC_RS16685 (WP_015775498.1, 212 aa)
  (1) (Z)-3-ureidoacrylate + H2O + H(+) = (Z)-3-aminoacrylate + NH4(+) + CO2. (2) (Z)-2-methylureidoacrylate + H2O + H(+) = (Z)-2-methylaminoacrylate + NH4(+) + CO2
- RidA, Enamine deaminase RidA (COG0251; EC 3.5.99.10): DBAC_RS02395 (WP_012805671.1, 129 aa)
  (1) 2-iminobutanoate + H2O = 2-oxobutanoate + NH4(+). (2) 2-iminopropanoate + H2O = pyruvate + NH4(+)
- NfnB, Malonic semialdehyde reductase (COG0778; EC 1.1.1.298): DBAC_RS00410 (WP_012805297.1, 201 aa), DBAC_RS02350 (WP_012805662.1, 271 aa), DBAC_RS02780 (WP_012805745.1, 173 aa), DBAC_RS02985 (WP_015772802.1, 193 aa), DBAC_RS03215 (WP_015772848.1, 279 aa), DBAC_RS03925 (WP_015772987.1, 219 aa), DBAC_RS08465 (WP_143891053.1, 247 aa), DBAC_RS11330 (WP_015774433.1, 169 aa), DBAC_RS15395 (WP_015775239.1, 198 aa)
  3-hydroxypropanoate + NADP(+) = 3-oxopropanoate + NADPH + H(+)
- YdfG, 3-hydroxy acid dehydrogenase (COG4221; 1.1.1.298;EC 1.1.1.381): DBAC_RS05700 (WP_015773324.1, 244 aa)
  3-hydroxypropanoate + NADP(+) = 3-oxopropanoate + NADPH + H(+); L-allo-threonine + NADP(+) = aminoacetone + CO2 + NADPH
- RutF, NADH-flavin reductase (COG1853; EC 1.5.1.42): DBAC_RS17450 (WP_015775645.1, 192 aa)
  FMNH2 + NAD(+) = FMN + NADH + 2 H(+)
- UraA, Xanthine/uracil permease (COG2233): DBAC_RS05665 (WP_015773317.1, 433 aa)
Not found in this genome: SsuD (COG2141)
